One subsystem of Hypericibacter-adhaerens (paromita98/RECONSTRUCTION-OF-GENOME-SCALE-METABOLIC-MODEL), a genome-scale metabolic model of Hypericibacter adhaerens: 5 reactions and 1 gene.

1. Malonyl-CoA:4-Coumaroyl-CoA malonyltransferase(cyclizing), EC 2.3.1.74, 2.3.1.120
   3 H+ + 3 Malonyl-CoA + 4-Coumaroyl-CoA -> 3 CO2 + 4 CoA + Isosalipurpol  (cytosol)
   Genes: NZ_CP042582_1_2409595_2408567
   KEGG R01613; MetaNetX MNXR107087

2. malonyl-CoA:4-coumaroyl-CoA malonyltransferase (cyclizing, reducing), EC 2.3.1.74, 2.3.1.120
   4 H+ + NADPH + 3 Malonyl-CoA + 4-Coumaroyl-CoA -> H2O + 3 CO2 + NADP + 4 CoA + Isoliquiritigenin  (cytosol)
   Genes: NZ_CP042582_1_2409595_2408567
   KEGG R06568; MetaNetX MNXR110355

3. malonyl-CoA:cinnamoyl-CoA malonyltransferase (cyclizing), EC 2.3.1.74, 2.3.1.120
   3 H+ + 3 Malonyl-CoA + Cinnamoyl-CoA -> 3 CO2 + 4 CoA + Pinocembrin chalcone  (cytosol)
   Genes: NZ_CP042582_1_2409595_2408567
   KEGG R07987; MetaNetX MNXR111570

4. malonyl-CoA:caffeoyl-CoA malonyltransferase (cyclizing), EC 2.3.1.74, 2.3.1.120
   3 H+ + 3 Malonyl-CoA + Caffeoyl-CoA -> 3 CO2 + 4 CoA + Eriodictyol chalcone  (cytosol)
   Genes: NZ_CP042582_1_2409595_2408567
   KEGG R07988; MetaNetX MNXR111571

5. malonyl-CoA:feruloyl-CoA malonyltransferase (cyclizing), EC 2.3.1.74, 2.3.1.120
   3 H+ + 3 Malonyl-CoA + Feruloyl-CoA -> 3 CO2 + 4 CoA + Homoeriodictyol chalcone  (cytosol)
   Genes: NZ_CP042582_1_2409595_2408567
   KEGG R07989; MetaNetX MNXR111572

Subsystem: phloridzin biosynthesis